# Photosynthesis > photophosphorylation > linear electron flow > ferredoxin electron carrier activities > NADP-reduction-targeted ferredoxin (Fd)

Organism: Beta vulgaris
Source: MapMan bin assignment (PLAZA 5.0)

Genes assigned to this bin (4):
EL10Ac2g04781, EL10Ac8g18550, EL10Ac7g15825, EL10Ac8g18446

Identifier: 1.1.5.1.1
Parent bin: Photosynthesis > photophosphorylation > linear electron flow > ferredoxin electron carrier activities
